Organism: Martinezella multihospitum. Proteins placed by automatic annotation (unreviewed entries).

Sub-pathway: L-homocysteine from O-succinyl-L-homoserine
Step 1 of 1. Genes: metZ (GA0061103_2456, A0A1C3UQ96)
  O-succinyl-L-homoserine + hydrogen sulfide = L-homocysteine + succinate [RHEA:27826]

Sub-pathway: L-homoserine from L-aspartate
Step 1 of 3: aspartate kinase (EC 2.7.2.4). Genes: GA0061103_6994 (A0A1C3X339)
  L-aspartate + ATP = 4-phospho-L-aspartate + ADP [RHEA:23776]
Step 2 of 3: aspartate-semialdehyde dehydrogenase (EC 1.2.1.11). Genes: asd (GA0061103_0254, A0A1C3X6I9)
  L-aspartate 4-semialdehyde + phosphate + NADP(+) = 4-phospho-L-aspartate + NADPH + H(+) [RHEA:24284]

Sub-pathway: L-methionine from L-homocysteine (MetH route)
Step 1 of 1: methionine synthase (EC 2.1.1.13). Genes: GA0061103_3472 (A0A1C3VBR4)
  (6S)-5-methyl-5,6,7,8-tetrahydrofolate + L-homocysteine = (6S)-5,6,7,8-tetrahydrofolate + L-methionine [RHEA:11172]

Sub-pathway: O-acetyl-L-homoserine from L-homoserine
Step 1 of 1: homoserine O-acetyltransferase (EC 2.3.1.31). Genes: metAA (GA0061103_0391, A0A1C3X8B2)
  L-homoserine + acetyl-CoA = O-acetyl-L-homoserine + CoA [RHEA:13701]

Not placed at a step:
Other members. Genes: GA0061103_5920 (A0A1C3WP56)

Pathway: L-methionine biosynthesis via de novo pathway (amino-acid biosynthesis) in Martinezella multihospitum.
